Glyoxylate Metabolism in Nocardia arthritidis NBRC 100137
Subsystem of EMBL GEMs Nocardia arthritidis NBRC 100137, a genome-scale metabolic model of Nocardia arthritidis NBRC 100137. It holds 4 reactions and 3 genes.
The model file names no subsystems; reactions are grouped by the subsystem or pathway that their identifiers have in BiGG, VMH, KEGG or MetaCyc, so a group may be only a fragment of its pathway.

1. Glycerate kinase, EC 2.7.1.31
   ATP + (R)-Glycerate -> 3-Phospho-D-glycerate + ADP + H+  (cytosol)
   Genes: WP_063052015.1

2. Glycolate dehydrogenase (NAD), EC 1.1.1.79
   Glyoxylate + H+ + Nicotinamide adenine dinucleotide - reduced -> Glycolate + Nicotinamide adenine dinucleotide  (cytosol)
   Genes: WP_063051984.1 or WP_084466632.1

3. Glycolate dehydrogenase (NADP), EC 1.1.1.79
   Glyoxylate + H+ + Nicotinamide adenine dinucleotide phosphate - reduced -> Glycolate + Nicotinamide adenine dinucleotide phosphate  (cytosol)
   Genes: WP_084466632.1

4. OXACOAL, EC 6.2.1.8
   ATP + Coenzyme A + Oxalate -> AMP + Oxalyl-CoA + Diphosphate  (cytosol)

Genes: WP_063052015.1, WP_063051984.1, WP_084466632.1